A KEGG organism pathway
Organism: Rhodoferax koreensis (Prokaryotes > Bacteria > Betaproteobacteria > Rhodoferax)
Projected from a reference pathway through KEGG orthologs, so not all of it need apply to this organism.

Reactions:
p-Tolualdehyde => Toluate. p-Tolualdehyde + NADP+ + H2O <=> Toluate + NADPH + H+ (R05289, EC 1.2.1.28). Catalysed by benzaldehyde dehydrogenase (NAD): RD110_22315, RD110_17455.
2-Methylbenzaldehyde => o-Toluate. 2-Methylbenzaldehyde + NADP+ + H2O <=> o-Toluate + NADPH + H+ (R05663, EC 1.2.1.28). Catalysed by benzaldehyde dehydrogenase (NAD): RD110_22315, RD110_17455.
3-Methylbenzaldehyde => m-Methylbenzoate. 3-Methylbenzaldehyde + NADP+ + H2O <=> m-Methylbenzoate + NADPH + H+ (R05664, EC 1.2.1.28). Catalysed by benzaldehyde dehydrogenase (NAD): RD110_22315, RD110_17455.
2-Hydroxy-2,4-pentadienoate => 4-Hydroxy-2-oxopentanoate. 2-Hydroxy-2,4-pentadienoate + H2O <=> 4-Hydroxy-2-oxopentanoate (R02601, EC 4.2.1.80). Catalysed by 2-keto-4-pentenoate hydratase: RD110_03310, RD110_19830.
2-Hydroxy-5-methyl-cis,cis-muconate <=> 2-Oxo-5-methyl-cis-muconate (R05389, EC 5.3.2.6). Catalysed by 4-oxalocrotonate tautomerase: RD110_25290, RD110_03110, RD110_15410.

Compounds on the reference map, across all species:
Pyruvate; Acetyl-CoA; Acetaldehyde; Propanoyl-CoA; Propanal; 2-Hydroxy-2,4-pentadienoate; Toluate; 2,3-Dihydroxytoluene; 4-Hydroxy-2-oxopentanoate; 2-Hydroxy-6-keto-2,4-heptadienoate; p-Cymene; p-Cumic alcohol; 4-Isopropylbenzaldehyde; p-Cumate; cis-2,3-Dihydroxy-2,3-dihydro-p-cumate; 2,3-Dihydroxy-p-cumate; 2-Hydroxy-3-carboxy-6-oxo-7-methylocta-2,4-dienoate; 2-Hydroxy-6-oxo-7-methylocta-2,4-dienoate; 1,6-Dihydroxy-5-methylcyclohexa-2,4-dienecarboxylate; cis-1,2-Dihydroxy-4-methylcyclohexa-3,5-diene-1-carboxylate; 4-Methylcatechol; 1,2-Dihydroxy-6-methylcyclohexa-3,5-dienecarboxylate; p-Xylene; 4-Methylbenzyl alcohol; p-Tolualdehyde; 2-Hydroxy-5-methyl-cis,cis-muconic semialdehyde; 4-Hydroxy-2-oxohexanoic acid; m-Xylene; 3-Methylbenzaldehyde; m-Methylbenzoate; o-Xylene; 2-Methylbenzyl alcohol; 2-Methylbenzaldehyde; o-Toluate; 3-Methylbenzyl alcohol; 2-Hydroxy-5-methyl-cis,cis-muconate; 2-Oxo-5-methyl-cis-muconate; 2-Hydroxy-cis-hex-2,4-dienoate

The pathway described above: Xylene degradation - Rhodoferax koreensis
KEGG pathway rhy00622
Class: Metabolism > Xenobiotics biodegradation and metabolism

Related pathways:
Glycolysis / Gluconeogenesis; Citrate cycle (TCA cycle); Toluene degradation; Propanoate metabolism
